Organism: Trochodendron aralioides
Source: MapMan bin assignment (PLAZA 5.0)

Genes assigned to this bin (2):
- TAR362G0010
- TAR383G0543

MapMan bin: Nutrient uptake > metal homeostasis > iron > chelation-based strategy uptake > phytosiderophore biosynthesis > nicotianamine synthase
Identifier: 25.4.2.2.1.1
Parent bin: Nutrient uptake > metal homeostasis > iron > chelation-based strategy uptake > phytosiderophore biosynthesis
